8-oxo-(d)GTP detoxification I in Pleurocladia lacustris
Subsystem of phaeogem Pleurocladia lacustris, a genome-scale metabolic model of Pleurocladia lacustris. It holds 3 reactions and 4 genes.

1. RXN-11409
   GTP + 2 hydroxyl radical -> 8-oxo-GTP + H2O  (cytosol)

2. RXN-11410
   dGTP + 2 hydroxyl radical -> 8-oxo-dGTP + H2O  (cytosol)

3. 8-oxo-dGTP diphosphohydrolase (RXN-11396)
   8-oxo-dGTP + H2O -> H+ + 8-oxo-dGMP + diphosphate  (cytosol)
   Genes: (P_lacustris_contig165_4149_1) or (P_lacustris_contig1599_3856_1) or (P_lacustris_contig717_13793_1) or (P_lacustris_contig40_10014_1)

Genes: P_lacustris_contig165_4149_1, P_lacustris_contig1599_3856_1, P_lacustris_contig717_13793_1, P_lacustris_contig40_10014_1